Organism: Carica papaya
Source: MapMan bin assignment (PLAZA 5.0)

Monolignol biosynthesis (18):
Cpa.g.sc2.170, Cpa.g.sc92.62, Cpa.g.sc6.209, Cpa.g.sc6.95, Cpa.g.sc3.161, Cpa.g.sc106.91, Cpa.g.sc233.8, Cpa.g.sc150.26, Cpa.g.sc200.28, Cpa.g.c40446, Cpa.g.sc10.53, Cpa.g.sc1655.2, Cpa.g.sc107.41, Cpa.g.c40679, Cpa.g.sc150.27, Cpa.g.sc21.27, Cpa.g.sc148.36, Cpa.g.sc6.208

Monolignol conjugation and polymerization (9):
Cpa.g.sc139.14, Cpa.g.sc336.3, Cpa.g.sc81.112, Cpa.g.sc84.5, Cpa.g.sc56.120, Cpa.g.sc85.79, Cpa.g.sc140.2, Cpa.g.sc85.78, Cpa.g.sc6.180

Monolignol glycosylation and deglycosylation (2):
Cpa.g.sc158.10, Cpa.g.sc198.21

MapMan bin: Cell wall organisation > lignin
Identifier: 21.6
Parent bin: Cell wall organisation
Child terms with annotated genes: Cell wall organisation > lignin > monolignol biosynthesis (18); Cell wall organisation > lignin > monolignol conjugation and polymerization (9); Cell wall organisation > lignin > monolignol glycosylation and deglycosylation (2)
